Pathway: Pentose phosphate pathway - Vulcanisaeta distributa
KEGG pathway vdi00030
Organism: Vulcanisaeta distributa (Prokaryotes > Archaea > Thermoproteota > Vulcanisaeta)
Derived from the reference map by orthology, which does not show that the pathway is active here.
Class: Metabolism > Carbohydrate metabolism

The pentose phosphate pathway is a process of glucose turnover that produces NADPH as reducing equivalents and pentoses as essential parts of nucleotides. There are two different phases in the pathway. One is irreversible oxidative phase in which glucose-6P is converted to ribulose-5P by oxidative decarboxylation, and NADPH is generated. The other is reversible non-oxidative phase in which phosphorylated sugars are interconverted to generate xylulose-5P, ribulose-5P, and ribose-5P. Phosphoribosyl pyrophosphate (PRPP) formed from ribose-5P is an activated compound used in the biosynthesis of histidine and purine/pyrimidine nucleotides. This pathway map also shows the Entner-Doudoroff pathway where 6-P-gluconate is dehydrated and then cleaved into pyruvate and glyceraldehyde-3P.

Pentose phosphate pathway, archaea, fructose-6P => ribose-5P (module M00580, complete in this genome):
Step 1: D-Fructose 6-phosphate <=> D-arabino-Hex-3-ulose 6-phosphate. D-arabino-Hex-3-ulose 6-phosphate <=> D-Fructose 6-phosphate (R05339, EC 5.3.1.27). Catalysed by 6-phospho-3-hexuloisomerase: Vdis_1032.
Step 2: D-arabino-Hex-3-ulose 6-phosphate <=> D-Ribulose 5-phosphate. D-Ribulose 5-phosphate + Formaldehyde <=> D-arabino-Hex-3-ulose 6-phosphate (R05338, EC 4.1.2.43). Catalysed by 3-hexulose-6-phosphate synthase: Vdis_1817.
Step 3: D-Ribulose 5-phosphate <=> D-Ribose 5-phosphate. D-Ribose 5-phosphate <=> D-Ribulose 5-phosphate (R01056, EC 5.3.1.6). Catalysed by ribose 5-phosphate isomerase A: Vdis_2487.

Formaldehyde assimilation, ribulose monophosphate pathway (module M00345, partly present):
Step 1: D-Ribulose 5-phosphate + Formaldehyde <=> D-arabino-Hex-3-ulose 6-phosphate. Reaction R05338 (Vdis_1817), as in step 2 of module M00580.
Step 2: D-arabino-Hex-3-ulose 6-phosphate <=> D-Fructose 6-phosphate. Reaction R05339 (Vdis_1032), as in step 1 of module M00580.
Step 3: D-Fructose 6-phosphate => D-Fructose 1,6-bisphosphate. ATP + D-Fructose 6-phosphate <=> ADP + D-Fructose 1,6-bisphosphate (R00756, EC 2.7.1.11). Catalysed by ATP-dependent phosphofructokinase / diphosphate-dependent phosphofructokinase: Vdis_0368.
Step 4: D-Fructose 1,6-bisphosphate <=> D-Glyceraldehyde 3-phosphate. D-Fructose 1,6-bisphosphate <=> Glycerone phosphate + D-Glyceraldehyde 3-phosphate (R01068, EC 4.1.2.13). Catalysed by fructose 1,6-bisphosphate aldolase/phosphatase: fructose-bisphosphate aldolase (Vdis_1639); fructose-bisphosphate aldolase, class I: Vdis_0369.

Semi-phosphorylative Entner-Doudoroff pathway, gluconate/galactonate => glycerate-3P (module M00633, partly present):
Step 1: D-Gluconic acid => 2-Dehydro-3-deoxy-D-gluconate. D-Gluconic acid <=> 2-Dehydro-3-deoxy-D-gluconate + H2O (R01538, EC 4.2.1.140). Catalysed by gluconate/galactonate dehydratase: Vdis_1648, Vdis_2509.
Step 2: 2-Dehydro-3-deoxy-D-gluconate => 2-Dehydro-3-deoxy-6-phospho-D-gluconate. ATP + 2-Dehydro-3-deoxy-D-gluconate <=> ADP + 2-Dehydro-3-deoxy-6-phospho-D-gluconate (R01541, EC 2.7.1.178). Catalysed by 2-dehydro-3-deoxyglucono/galactono-kinase: Vdis_0996.
Step 3: 2-Dehydro-3-deoxy-6-phospho-D-gluconate <=> D-Glyceraldehyde 3-phosphate + Pyruvate. Reaction R05605. No gene is listed for this step.
Step 4: New starting compound: D-Galactonate => 2-Dehydro-3-deoxy-D-galactonate. D-Galactonate <=> 2-Dehydro-3-deoxy-D-galactonate + H2O (R03033, EC 4.2.1.140). Catalysed by gluconate/galactonate dehydratase: Vdis_1648, Vdis_2509.
Step 5: 2-Dehydro-3-deoxy-D-galactonate => 2-Dehydro-3-deoxy-6-phospho-D-galactonate. ATP + 2-Dehydro-3-deoxy-D-galactonate <=> ADP + 2-Dehydro-3-deoxy-6-phospho-D-galactonate (R03387, EC 2.7.1.178). Catalysed by 2-dehydro-3-deoxyglucono/galactono-kinase: Vdis_0996.
Step 6: 2-Dehydro-3-deoxy-6-phospho-D-galactonate => D-Glyceraldehyde 3-phosphate. Reaction R01064. No gene is listed for this step.
Step 7: D-Glyceraldehyde 3-phosphate => 3-Phospho-D-glycerate. D-Glyceraldehyde 3-phosphate + NADP+ + H2O <=> 3-Phospho-D-glycerate + NADPH + H+ (R01058, EC 1.2.1.90). Catalysed by glyceraldehyde-3-phosphate dehydrogenase [NAD(P)+]: Vdis_2334. Alternatively: D-Glyceraldehyde 3-phosphate + NAD+ + H2O <=> 3-Phospho-D-glycerate + NADH + H+ (R10860, EC 1.2.1.90). Catalysed by glyceraldehyde-3-phosphate dehydrogenase [NAD(P)+]: Vdis_2334.

Pentose phosphate pathway, non-oxidative phase, fructose-6P => ribose-5P (module M00007, partly present):
Step 1: D-Fructose 6-phosphate + D-Glyceraldehyde 3-phosphate <=> D-Erythrose 4-phosphate + D-Xylulose 5-phosphate (R01067, EC 2.2.1.1). Catalysed by transketolase: Vdis_0220.
Step 2: D-Erythrose 4-phosphate + D-Fructose 6-phosphate <=> Sedoheptulose 7-phosphate + D-Glyceraldehyde 3-phosphate. Reaction R08575. No gene is listed for this step.
Step 3: Sedoheptulose 7-phosphate + D-Glyceraldehyde 3-phosphate <=> D-Ribose 5-phosphate + D-Xylulose 5-phosphate (R01641, EC 2.2.1.1). Catalysed by transketolase: Vdis_0220.
Step 4: D-Xylulose 5-phosphate <=> D-Ribulose 5-phosphate. Reaction R01529. No gene is listed for this step.
Step 5: D-Ribulose 5-phosphate <=> D-Ribose 5-phosphate. Reaction R01056 (Vdis_2487), as in step 3 of module M00580.

Further reactions:
- D-Fructose 6-phosphate <=> alpha-D-Glucose 6-phosphate. alpha-D-Glucose 6-phosphate <=> D-Fructose 6-phosphate (R13199, EC 5.3.1.9). Catalysed by glucose/mannose-6-phosphate isomerase: Vdis_2389.
- alpha-D-Glucose 6-phosphate <=> beta-D-Glucose 6-phosphate (R02739, EC 5.3.1.9). Catalysed by glucose/mannose-6-phosphate isomerase: Vdis_2389.
- D-Ribose 5-phosphate <=> 5-Phospho-alpha-D-ribose 1-diphosphate. ATP + D-Ribose 5-phosphate <=> AMP + 5-Phospho-alpha-D-ribose 1-diphosphate (R01049, EC 2.7.6.1). Catalysed by ribose-phosphate pyrophosphokinase: Vdis_0901.
- D-Glyceraldehyde => D-Glycerate. D-Glyceraldehyde + H2O + Oxidized ferredoxin <=> D-Glycerate + H+ + Reduced ferredoxin (R08571, EC 1.2.7.5). Catalysed by aldehyde:ferredoxin oxidoreductase: Vdis_0035, Vdis_0074, Vdis_0495, Vdis_2192.
- D-Fructose 6-phosphate <=> D-Fructose 1,6-bisphosphate. Diphosphate + D-Fructose 6-phosphate <=> Orthophosphate + D-Fructose 1,6-bisphosphate (R00764, EC 2.7.1.90). Catalysed by ATP-dependent phosphofructokinase / diphosphate-dependent phosphofructokinase: Vdis_0368.
- D-Fructose 1,6-bisphosphate => D-Fructose 6-phosphate. D-Fructose 1,6-bisphosphate + H2O <=> D-Fructose 6-phosphate + Orthophosphate (R00762, EC 3.1.3.11). Catalysed by fructose 1,6-bisphosphate aldolase/phosphatase: fructose-bisphosphate aldolase.
- alpha-D-Glucose 6-phosphate <=> beta-D-Fructose 6-phosphate (R02740, EC 5.3.1.9). Catalysed by glucose/mannose-6-phosphate isomerase: Vdis_2389.
- D-Glycerate => 2-Phospho-D-glycerate. D-Glycerate + ATP <=> 2-Phospho-D-glycerate + ADP (R08572, EC 2.7.1.165). Catalysed by glycerate 2-kinase: Vdis_1804.
- 2-Deoxy-D-ribose 5-phosphate <=> D-Glyceraldehyde 3-phosphate. 2-Deoxy-D-ribose 5-phosphate <=> D-Glyceraldehyde 3-phosphate + Acetaldehyde (R01066, EC 4.1.2.4). Catalysed by deoxyribose-phosphate aldolase: Vdis_2510.
- 2-Amino-2-deoxy-D-gluconate => D-Glucosaminate-6-phosphate. 2-Amino-2-deoxy-D-gluconate + Protein N(pi)-phospho-L-histidine <=> D-Glucosaminate-6-phosphate + Protein histidine (R10407, EC 2.7.1.203). Catalysed by D-glucosaminate PTS system EIID component: Vdis_0266.
- alpha-D-Ribose 1-phosphate => D-Ribose 1,5-bisphosphate. alpha-D-Ribose 1-phosphate + ATP <=> D-Ribose 1,5-bisphosphate + ADP (R13089, EC 2.7.1.239). Catalysed by alpha-D-ribose-1-phosphate 5-kinase (ATP): Vdis_1517.

Other genes on the map:
- Vdis_0391: Alcohol dehydrogenase zinc-binding domain protein [K22969; EC 1.1.1.47]
- Vdis_2034: Alcohol dehydrogenase GroES domain protein [K22969; EC 1.1.1.47]

Compounds on the reference map, across all species:
Pyruvate; D-Glucose; D-Fructose 6-phosphate; D-Ribose 5-phosphate; D-Glyceraldehyde 3-phosphate; 5-Phospho-alpha-D-ribose 1-diphosphate; D-Ribose; 3-Phospho-D-glycerate; D-Glucono-1,5-lactone; D-Ribulose 5-phosphate; 2-Dehydro-3-deoxy-D-gluconate; beta-D-Glucose; D-Xylulose 5-phosphate; D-Gluconic acid; D-Glycerate; D-Erythrose 4-phosphate; 6-Phospho-D-gluconate; D-Fructose 1,6-bisphosphate; D-Glyceraldehyde; alpha-D-Ribose 1-phosphate; 2-Phospho-D-glycerate; alpha-D-Glucose 6-phosphate; 2-Deoxy-D-ribose 1-phosphate; 2-Deoxy-D-ribose 5-phosphate; D-Ribose 1,5-bisphosphate; beta-D-Glucose 6-phosphate; D-Ribulose 1,5-bisphosphate; 6-Phospho-2-dehydro-D-gluconate; D-Glucono-1,5-lactone 6-phosphate; Deoxyribose; Sedoheptulose; 2-Amino-2-deoxy-D-gluconate; 2-Dehydro-3-deoxy-6-phospho-D-gluconate; Sedoheptulose 7-phosphate; D-arabino-Hex-3-ulose 6-phosphate; 2-Keto-D-gluconic acid; D-Glucosaminate-6-phosphate

Modules complete in this genome:
- PRPP biosynthesis, ribose-5P => PRPP (M00005)
- Pentose phosphate pathway, archaea, fructose-6P => ribose-5P (M00580)

Related pathways:
- Glycolysis / Gluconeogenesis; Pentose and glucuronate interconversions; Galactose metabolism; Purine metabolism; Pyrimidine metabolism; Histidine metabolism; Glyoxylate and dicarboxylate metabolism; Vitamin B6 metabolism
